MapMan bin: Redox homeostasis > thiol-based redox regulation > thioredoxin activities
Species: Hordeum vulgare
Database: MapMan bin assignment (PLAZA 5.0)
Identifier: 10.4.3
Parent bin: Redox homeostasis > thiol-based redox regulation
Child terms with annotated genes: Redox homeostasis > thiol-based redox regulation > thioredoxin activities > F-type thioredoxin (1); Redox homeostasis > thiol-based redox regulation > thioredoxin activities > plastidial thioredoxin (CDSP32) (1); Redox homeostasis > thiol-based redox regulation > thioredoxin activities > H-type thioredoxin (7); Redox homeostasis > thiol-based redox regulation > thioredoxin activities > O-type thioredoxin (1); Redox homeostasis > thiol-based redox regulation > thioredoxin activities > X-type thioredoxin (1); Redox homeostasis > thiol-based redox regulation > thioredoxin activities > atypical thioredoxin (ACHT) (3); Redox homeostasis > thiol-based redox regulation > thioredoxin activities > Y-type thioredoxin (1); Redox homeostasis > thiol-based redox regulation > thioredoxin activities > Z-type thioredoxin (1); Redox homeostasis > thiol-based redox regulation > thioredoxin activities > nucleoredoxin (2); Redox homeostasis > thiol-based redox regulation > thioredoxin activities > plastidial thioredoxin (WCRKC) (2)

Redox homeostasis > thiol-based redox regulation > thioredoxin activities > F-type thioredoxin (1):
- Horvu_MOREX_3H01G577600

Redox homeostasis > thiol-based redox regulation > thioredoxin activities > plastidial thioredoxin (CDSP32) (1):
- Horvu_MOREX_6H01G555900

Redox homeostasis > thiol-based redox regulation > thioredoxin activities > H-type thioredoxin (7):
- Horvu_MOREX_1H01G162300
- Horvu_MOREX_1H01G445400
- Horvu_MOREX_1H01G485100
- Horvu_MOREX_2H01G348200
- Horvu_MOREX_2H01G666800
- Horvu_MOREX_5H01G346500
- Horvu_MOREX_5H01G634800

Redox homeostasis > thiol-based redox regulation > thioredoxin activities > O-type thioredoxin (1):
- Horvu_MOREX_7H01G647900

Redox homeostasis > thiol-based redox regulation > thioredoxin activities > X-type thioredoxin (1):
- Horvu_MOREX_2H01G746800

Redox homeostasis > thiol-based redox regulation > thioredoxin activities > atypical thioredoxin (ACHT) (3):
- Horvu_MOREX_1H01G196600
- Horvu_MOREX_2H01G111000
- Horvu_MOREX_4H01G275700

Redox homeostasis > thiol-based redox regulation > thioredoxin activities > Y-type thioredoxin (1):
Horvu_MOREX_3H01G684700

Redox homeostasis > thiol-based redox regulation > thioredoxin activities > Z-type thioredoxin (1):
Horvu_MOREX_4H01G080200

Redox homeostasis > thiol-based redox regulation > thioredoxin activities > nucleoredoxin (2):
Horvu_MOREX_2H01G634400, Horvu_MOREX_3H01G472700

Redox homeostasis > thiol-based redox regulation > thioredoxin activities > plastidial thioredoxin (WCRKC) (2):
- Horvu_MOREX_6H01G494200
- Horvu_MOREX_6H01G581400
